Menaquinone biosynthesis in Methylobacterium gossipiicola

Class: Quinol/quinone metabolism. Proteins placed by automatic annotation (unreviewed entries).

Sub-pathway: menaquinol from 1,4-dihydroxy-2-naphthoate
Step 2 of 2: demethylmenaquinone methyltransferase (EC 2.1.1.163); 2-methoxy-6-polyprenyl-1,4-benzoquinol methylase (EC 2.1.1.201). Genes: ubiE (SAMN05192565_108152, A0A1I2TZU5)
  a 2-demethylmenaquinol + S-adenosyl-L-methionine = a menaquinol + S-adenosyl-L-homocysteine + H(+) [RHEA:42640]
  a 2-methoxy-6-(all-trans-polyprenyl)benzene-1,4-diol + S-adenosyl-L-methionine = a 5-methoxy-2-methyl-3-(all-trans-polyprenyl)benzene-1,4-diol + S-adenosyl-L-homocysteine + H(+) [RHEA:28286]
